Pathway: Protein export - Baekduia alba
KEGG pathway bala03060
Organism: Baekduia alba (Prokaryotes > Bacteria > Actinomycetota > Baekduia)
The steps and any description are KEGG's general ones. This genome's genes are matched to them by orthology.
Class: Genetic Information Processing > Folding, sorting and degradation

## Genes
* secY (DSM104299_04853): Protein translocase subunit SecY [K03076]
* DSM104299_01737: hypothetical protein [K03075]
* secD (DSM104299_03011): Protein translocase subunit SecD [K12257]
* yidC (DSM104299_05862): Membrane protein insertase YidC [K03217]
* secA1 (DSM104299_01474): Protein translocase subunit SecA 1 [K03070; EC 7.4.2.8]
* ffh (DSM104299_02467): Signal recognition particle protein [K03106; EC 3.6.5.4]
* ftsY (DSM104299_02463): Signal recognition particle receptor FtsY [K03110]
* DSM104299_04646: ParA-like partition protein [K01551; EC 7.3.2.7, 7.3.-.-]
* tatAy (DSM104299_02219): Sec-independent protein translocase protein TatAy [K03116]
* tatAd (DSM104299_04363): Sec-independent protein translocase protein TatAd [K03116]
* tatA_1 (DSM104299_05443): Sec-independent protein translocase protein TatA [K03116]
* tatA_2 (DSM104299_05829): Sec-independent protein translocase protein TatA [K03116]
* DSM104299_05828: hypothetical protein [K03118]
* spsB (DSM104299_02473): Signal peptidase IB [K03100; EC 3.4.21.89]
* lepB (DSM104299_04922): Signal peptidase I [K03100; EC 3.4.21.89]
* lspA (DSM104299_02662): Lipoprotein signal peptidase [K03101; EC 3.4.23.36]
